A KEGG organism pathway
Organism: Galendromus occidentalis (western predatory mite) (Eukaryotes > Animals > other Arthropods > Chelicerates)
Derived from the reference map by orthology, which does not show that the pathway is active here.

[Genes]
Rpn3 (100903322): 26S proteasome non-ATPase regulatory subunit 3 [K03033]
100899368: 26S proteasome non-ATPase regulatory subunit 9 [K06693]
Rpn5 (100898941): 26S proteasome non-ATPase regulatory subunit 12 [K03035]
Rpn6 (100898064): 26S proteasome non-ATPase regulatory subunit 11 [K03036]
Rpn7 (100897712): 26S proteasome non-ATPase regulatory subunit 6 [K03037]
Rpn8 (100897518): 26S proteasome non-ATPase regulatory subunit 7 [K03038]
Rpn9 (100903580): 26S proteasome non-ATPase regulatory subunit 13 [K03039]
Rpn11 (108863800): 26S proteasome non-ATPase regulatory subunit 14 [K03030]
100904746: 26S proteasome non-ATPase regulatory subunit 8 [K03031]
Sem1 (100901577): 26S proteasome complex subunit SEM1 [K10881]
Rpn10 (100901089): 26S proteasome non-ATPase regulatory subunit 4 [K03029]
Rpn1 (100900637): 26S proteasome non-ATPase regulatory subunit 2 [K03028]
Rpn2 (100906151): 26S proteasome non-ATPase regulatory subunit 1 [K03032]
100904153: proteasomal ubiquitin receptor ADRM1-B [K06691]
Rpt1 (100907383): 26S proteasome regulatory subunit 7 [K03061]
100901687: 26S proteasome regulatory subunit 8-like [K03066]
Rpt6 (100904936): 26S proteasome regulatory subunit 8 [K03066]
100902114: 26S proteasome regulatory subunit 10B [K03064]
Rpt5 (100903658): 26S proteasome regulatory subunit 6A-B [K03065]
100903246: 26S proteasome regulatory subunit 6B [K03063]
100897921: proteasome activator complex subunit 3 [K06698]
100899862: proteasome activator complex subunit 3 [K06698]
100907036: proteasome activator complex subunit 3 [K06698]
100906815: proteasome activator complex subunit 4A [K06699]
100909152: proteasome subunit alpha type-6 [K02730; EC 3.4.25.1]
Prosalpha2 (100898690): proteasome subunit alpha type-2 [K02726; EC 3.4.25.1]
Prosalpha3 (100902770): proteasome subunit alpha type-4 [K02728; EC 3.4.25.1]
Prosalpha4 (100903559): proteasome subunit alpha type-7 isoform X1 [K02731; EC 3.4.25.1]
Prosalpha5 (100908417): proteasome subunit alpha type-5 [K02729; EC 3.4.25.1]
Prosalpha6 (100906480): proteasome subunit alpha type-1 [K02725; EC 3.4.25.1]
Prosalpha7 (100907451): proteasome subunit alpha type-3 [K02727; EC 3.4.25.1]
Prosbeta1 (100903275): proteasome subunit beta type-6 [K02738; EC 3.4.25.1]
Prosbeta2 (100903317): proteasome subunit beta type-7 [K02739; EC 3.4.25.1]
Prosbeta3 (100898470): proteasome subunit beta type-3 [K02735; EC 3.4.25.1]
100905246: proteasome subunit beta type-2 [K02734; EC 3.4.25.1]
100900595: proteasome subunit beta type-5 [K02737; EC 3.4.25.1]
Prosbeta6 (100904322): proteasome subunit beta type-1 [K02732; EC 3.4.25.1]
Prosbeta7 (100904799): proteasome subunit beta type-4 [K02736; EC 3.4.25.1]
PI31 (100897355): proteasome inhibitor PI31 subunit [K06700]
Pomp (100901778): proteasome maturation protein [K11599]

The pathway described above: Proteasome - Galendromus occidentalis (western predatory mite)
KEGG pathway goe03050
Class: Genetic Information Processing > Folding, sorting and degradation
